Asparagine N-linked glycosylation

Organism: Saccharomyces cerevisiae
Source: Reactome R-SCE-446203; GO: protein N-linked glycosylation (GO:0006487)

Inferred computationally, by protein orthology, from the curated human pathway; names of forms and residue numbers follow that pathway's proteins.

References, PMID: 19616933, 10580125, 19647993, 16807922

Parent pathway: Post-translational protein modification
Sub-pathways:
- N-glycan trimming in the ER and Calnexin/Calreticulin cycle
- Transport to the Golgi and subsequent modification
- Biosynthesis of the N-glycan precursor (dolichol lipid-linked oligosaccharide, LLO) and transfer to a nascent protein

Genes (sub-pathways included) (89): ALG1, ALG12, ALG2, ALG3, ALG5, ALG6, ALG7, ALG8, ALG9, ARF1, ARF2, BET1, BET3, BET5, BOS1, CNE1, COP1, DFG10, EMI2, EMP24, ERD2, ERP1, ERP2, ERP3, ERP4, ERP5, ERP6, ERV25, GCS1, GEA2, GFA1, GLK1, GLO3, GNA1, GOS1, GYP8, HOS4, HXK1, HXK2, MVD1, NGK1, NUS1, PCM1, PDI1, PHO81, PMI40, QRI1, RER2, RET2, RET3, SAP155, SAP185, SAP190, SAP4, SAR1, SEC12, SEC13, SEC17, SEC18, SEC21, SEC23, SEC24, SEC26, SEC27, SEC28, SEC31, SEC53, SEC59, SED5, SFB3, SFT1, SIT4, SLY1, SPS18, SSO1, SSO2, TCA17, TRS120, TRS130, TRS20, TRS23, TRS31, TRS33, USO1, YKL107W, YKT6, YMR085W, YOR022C, YPT1